Organism: Xenopus tropicalis

Receptors in cell-cell communication lists:
- iqgap3: listed by ConnectomeDB2025; inferred from the human pair; PMID 24661950
- itga2b: listed by ConnectomeDB2025; inferred from the human pair; PMID 15031111, 23551977
- itga5: listed by ConnectomeDB2025; inferred from the human pair; PMID 11011154
- itgad: listed by ConnectomeDB2025; inferred from the human pair; PMID 11588042, 1671533
- itgav: listed by ConnectomeDB2025; inferred from the human pair; PMID 15031111
- itgb1: listed by ConnectomeDB2025; inferred from the human pair; PMID 11011154
- itgb2: listed by ConnectomeDB2025; inferred from the human pair; PMID 11588042, 1671533
- itgb3: listed by ConnectomeDB2025; inferred from the human pair; PMID 10747940, 15031111, 23551977

Ligand: fga